Organism: Pisum sativum
Source: MapMan bin assignment (PLAZA 5.0)

Nuclear pore complex (50):
Psat0s13g0320, Psat0s171g0040, Psat0s1783g0040, Psat0s2371g0040, Psat0s4196g0080, Psat1g024680, Psat1g054400, Psat1g124400, Psat1g191760, Psat1g218040, Psat2g003960, Psat2g005000, Psat2g110360, Psat2g164160, Psat2g176440, Psat3g009720, Psat3g036640, Psat3g062040, Psat3g065360, Psat3g082320, Psat3g158120, Psat4g010160, Psat4g064240, Psat4g166880, Psat4g171400,
Psat5g059720, Psat5g059800, Psat5g059840, Psat5g067160, Psat5g094800, Psat5g128120, Psat5g148720, Psat5g189840, Psat5g189920, Psat5g209640, Psat5g297080, Psat5g301400, Psat6g038280, Psat6g049400, Psat6g052800, Psat6g065800, Psat6g073960, Psat6g171360, Psat6g176840, Psat7g007960, Psat7g052040, Psat7g138160, Psat7g169960, Psat7g196840, Psat7g253000

Cargo receptor activities (39):
Psat1g221240 Psat3g014560 Psat2g043480 Psat1g158160 Psat6g086560 Psat0s439g0040 Psat0s4626g0080 Psat3g012640 Psat4g054720 Psat6g232040 Psat4g156360 Psat6g243680 Psat0s251g0040 Psat1g160480 Psat2g188160 Psat5g075760 Psat6g243600 Psat3g000040 Psat0s251g0080 Psat3g006480 Psat6g086480 Psat3g088560 Psat4g023080 Psat6g056200 Psat0ss1196g0600
Psat0s4722g0080 Psat3g125960 Psat6g070240 Psat6g086600 Psat4g162200 Psat0s4766g0040 Psat0s2521g0080 Psat7g171680 Psat5g001960 Psat7g071840 Psat6g152400 Psat3g008440 Psat3g188480 Psat0ss9382g0120

GTPase (7):
Psat0s3411g0160, Psat5g027440, Psat5g027480, Psat5g216320, Psat5g217640, Psat7g052520, Psat7g052680

Ran-activating (2):
Psat6g060120, Psat6g209800

Ran-activation accessory (4):
Psat0s1629g0160, Psat6g190120, Psat0s1629g0200, Psat0s904g0160

RanGDP-specific nuclear import factor (2):
Psat5g097360, Psat7g077320

MapMan bin: Protein translocation > nucleus > nucleocytoplasmic transport
Identifier: 23.5.1
Parent bin: Protein translocation > nucleus
Child terms with annotated genes: Protein translocation > nucleus > nucleocytoplasmic transport > nuclear pore complex (NPC) (50); Protein translocation > nucleus > nucleocytoplasmic transport > cargo receptor activities (39); Protein translocation > nucleus > nucleocytoplasmic transport > GTPase (Ran) (7); Protein translocation > nucleus > nucleocytoplasmic transport > Ran-activating protein (Ran-GAP) (2); Protein translocation > nucleus > nucleocytoplasmic transport > Ran-activation accessory protein (RanBP1) (4); Protein translocation > nucleus > nucleocytoplasmic transport > RanGDP-specific nuclear import factor (NTF2) (2)
